Organism: Brassica napus

Inferred computationally, by protein orthology, from the curated rice pathway; names of forms and residue numbers follow that pathway's proteins.

Steps (the source gives no order; links and order are inferred where one step's product is used by another):

1. (1->4)-beta-D-glucan + UDP-xyl -> GXGG xyloglucan + UDP
Equation: (1->4)-beta-D-glucan + UDP-Xyl -> GXGG xyloglucan + UDP
Takes place in: Golgi lumen
Where:
  UDP-Xyl = UDP-alpha-D-xylose(2-)
  GXGG xyloglucan = GXGG xylogulcan
Next: step 2

2. UDP-xyl + GXGG xyloglucan -> XXXG xyloglucan + UDP
Equation: 2 UDP-Xyl + GXGG xyloglucan -> XXXG xyloglucan + 2 H+ + 2 UDP
Takes place in: Golgi lumen
Catalysed by: Xyloglucan Xylosyl transferase, xyloglucan 6-xylosyltransferase activity (EC 2.4.2.39)
Where:
  XXXG xyloglucan = XXXG xylogulcan
  Xyloglucan Xylosyl transferase = any of Homologues of Xyloglucan Xylosyl transferase (LOC_Os02g49140), Homologues of Xyloglucan Xylosyl transferase (LOC_Os12g05380)
  Homologues of Xyloglucan Xylosyl transferase (LOC_Os02g49140) = any of LOC106416005, LOC106432669, LOC106371340, GSBRNA2T00043302001
  Homologues of Xyloglucan Xylosyl transferase (LOC_Os12g05380) = any of GSBRNA2T00102724001, GSBRNA2T00035649001, LOC106448299, GSBRNA2T00143596001, GSBRNA2T00103535001, GSBRNA2T00099447001, LOC106406757, GSBRNA2T00006541001
Next: step 3

3. XXXG xyloglucan + UDP-Gal -> XXLG xyloglucan + UDP
Equation: XXXG xyloglucan + UDP-Gal -> XXLG xyloglucan + UDP
Takes place in: Golgi lumen
Catalysed by: Homologues of Xyloglucan galactosyl transferase (LOC_Os03g05110), hexosyltransferase activity (EC 2.4.1)
Where:
  UDP-Gal = UDP-alpha-D-galactose(2-)
  XXLG xyloglucan = XXLG xylogulcan
  Homologues of Xyloglucan galactosyl transferase (LOC_Os03g05110) = any of GSBRNA2T00120809001, LOC106445402, LOC106357566, GSBRNA2T00068574001

4. XLLG xyloglucan + GDP-fuc -> XLFG xyloglucan + GDP
Equation: XLLG xyloglucan + GDP-Fuc -> XLFG xyloglucan + GDP + H+
Takes place in: Golgi lumen
Catalysed by: alpha-1,2-fucosyltransferase, 3-galactosyl-N-acetylglucosaminide 4-alpha-L-fucosyltransferase activity (EC 2.4.1.65)
Where:
  XLLG xyloglucan = XLLG xylogulcan
  GDP-Fuc = GDP-beta-L-fucose(2-)
  XLFG xyloglucan = XLFG xylogulcan
  alpha-1,2-fucosyltransferase = any of Homologues of alpha-1,2-fucosyltransferase (LOC_Os02g52640), Homologues of Xyloglucan galactosyl transferase (LOC_Os03g05110)
  Homologues of alpha-1,2-fucosyltransferase (LOC_Os02g52640) = any of GSBRNA2T00036065001, LOC106402660, GSBRNA2T00139869001, GSBRNA2T00055196001, GSBRNA2T00055195001, GSBRNA2T00067770001, GSBRNA2T00055197001, LOC106369316, GSBRNA2T00013844001, GSBRNA2T00067773001, GSBRNA2T00067774001, GSBRNA2T00115323001, GSBRNA2T00103111001, GSBRNA2T00089067001, GSBRNA2T00103108001, GSBRNA2T00103110001, LOC106362099, GSBRNA2T00051117001, GSBRNA2T00017658001, LOC106369317, GSBRNA2T00017659001, GSBRNA2T00083059001, GSBRNA2T00055194001, LOC106430948, LOC106377871, GSBRNA2T00103109001, GSBRNA2T00099445001, GSBRNA2T00036064001, GSBRNA2T00136520001, GSBRNA2T00136518001, LOC106411127, LOC106409706, LOC106401425, GSBRNA2T00136521001

Participating genes (50): GSBRNA2T00006541001, GSBRNA2T00013844001, GSBRNA2T00017658001, GSBRNA2T00017659001, GSBRNA2T00035649001, GSBRNA2T00036064001, GSBRNA2T00036065001, GSBRNA2T00043302001, GSBRNA2T00051117001, GSBRNA2T00055194001, GSBRNA2T00055195001, GSBRNA2T00055196001, GSBRNA2T00055197001, GSBRNA2T00067770001, GSBRNA2T00067773001, GSBRNA2T00067774001, GSBRNA2T00068574001, GSBRNA2T00083059001, GSBRNA2T00089067001, GSBRNA2T00099445001, GSBRNA2T00099447001, GSBRNA2T00102724001, GSBRNA2T00103108001, GSBRNA2T00103109001, GSBRNA2T00103110001, GSBRNA2T00103111001, GSBRNA2T00103535001, GSBRNA2T00115323001, GSBRNA2T00120809001, GSBRNA2T00136518001, GSBRNA2T00136520001, GSBRNA2T00136521001, GSBRNA2T00139869001, GSBRNA2T00143596001, LOC106357566, LOC106362099, LOC106369316, LOC106369317, LOC106371340, LOC106377871, LOC106401425, LOC106402660, LOC106406757, LOC106409706, LOC106411127, LOC106416005, LOC106430948, LOC106432669, LOC106445402, LOC106448299

Name of the pathway: Xyloglucan biosynthesis
Plant Reactome R-BNA-5655101; GO: xyloglucan biosynthetic process (GO:0009969)

Part of: Carbohydrate metabolism